Spermidine biosynthesis in Marinobacter manganoxydans MnI7-9

Class: Amine and polyamine biosynthesis. Proteins placed by automatic annotation (unreviewed entries).

Sub-pathway: spermidine from putrescine
Step 1 of 1: spermidine synthase (EC 2.5.1.16). Genes: speE (KYE_11391, G6YTT6)
  S-adenosyl 3-(methylsulfanyl)propylamine + putrescine = S-methyl-5'-thioadenosine + spermidine + H(+) [RHEA:12721]
